5-phospho-alpha-D-ribose 1-diphosphate biosynthesis in Melaminivora suipulveris

Class: Metabolic intermediate biosynthesis. Proteins placed by automatic annotation (unreviewed entries).

Sub-pathway: 5-phospho-alpha-D-ribose 1-diphosphate from D-ribose 5-phosphate (route I)
Step 1 of 1: ribose-phosphate diphosphokinase (EC 2.7.6.1). Genes: prs (C6568_13155, A0A2R3QEJ2)
  D-ribose 5-phosphate + ATP = 5-phospho-alpha-D-ribose 1-diphosphate + AMP + H(+) [RHEA:15609]
